16S rRNA modification in Dehalobacter CF

Genome GCF_000305815.1 (Clostridia); 10 of 16 orthologous groups present.

- RsmA, 16S rRNA A1518 and A1519 N6-dimethyltransferase RsmA/KsgA/DIM1 (COG0030; EC 2.1.1.182): DCF50_RS01570 (WP_015042326.1, 284 aa)
  adenosine(1518)/adenosine(1519) in 16S rRNA + 4 S-adenosyl-L-methionine = N(6)-dimethyladenosine(1518)/N(6)-dimethyladenosine(1519) in 16S rRNA + 4 S-adenosyl-L-homocysteine + 4 H(+)
- RsmB, 16S rRNA C967 or C1407 C5-methylase, RsmB/RsmF family (COG0144; EC 2.1.1.176): DCF50_RS10825 (WP_015044226.1, 471 aa)
  cytidine(967) in 16S rRNA + S-adenosyl-L-methionine = 5-methylcytidine(967) in 16S rRNA + S-adenosyl-L-homocysteine + H(+)
- RsmD, 16S rRNA G966 N2-methylase RsmD (COG0742; EC 2.1.1.171): DCF50_RS10740 (WP_081580532.1, 194 aa)
  guanosine(966) in 16S rRNA + S-adenosyl-L-methionine = N(2)-methylguanosine(966) in 16S rRNA + S-adenosyl-L-homocysteine + H(+)
- RsmE, 16S rRNA U1498 N3-methylase RsmE (COG1385; EC 2.1.1.193): DCF50_RS12640 (WP_015044595.1, 245 aa)
  uridine(1498) in 16S rRNA + S-adenosyl-L-methionine = N(3)-methyluridine(1498) in 16S rRNA + S-adenosyl-L-homocysteine + H(+)
- RsmG, 16S rRNA G527 N7-methylase RsmG (COG0357; EC 2.1.1.170): DCF50_RS14695 (WP_015045008.1, 251 aa)
  guanosine(527) in 16S rRNA + S-adenosyl-L-methionine = N(7)-methylguanosine(527) in 16S rRNA + S-adenosyl-L-homocysteine
- RmsH, 16S rRNA C1402 N4-methylase RsmH (COG0275; EC 2.1.1.199): DCF50_RS07320 (WP_015043549.1, 312 aa)
  cytidine(1402) in 16S rRNA + S-adenosyl-L-methionine = N(4)-methylcytidine(1402) in 16S rRNA + S-adenosyl-L-homocysteine + H(+)
- RsmI, 16S rRNA C1402 (ribose-2'-O) methylase RsmI (COG0313; EC 2.1.1.198): DCF50_RS01385 (WP_015042288.1, 277 aa)
  cytidine(1402) in 16S rRNA + S-adenosyl-L-methionine = 2'-O-methylcytidine(1402) in 16S rRNA + S-adenosyl-L-homocysteine + H(+)
- RimM, 16S rRNA maturation factor RimM (COG0806): DCF50_RS10645 (WP_015044184.1, 169 aa)
- RsuA, 16S rRNA U516 or 23S rRNA U2605 pseudouridylate synthase RsuA (COG1187; EC 5.4.99.19): DCF50_RS05195 (WP_015043067.1, 252 aa)
  uridine(516) in 16S rRNA = pseudouridine(516) in 16S rRNA
- YbeY, 16S rRNA maturation RNase YbeY (COG0319): DCF50_RS12590 (WP_015044585.1, 204 aa)
Not found in this genome: RsmC (COG2813), IMP4 (COG2136), Nop10 (COG2260), Tsr3 (COG2042), GAR1 (COG3277), RlmE (COG0293)
